EMBL GEMs Novosphingobium lindaniclasticum LE124: Valine, leucine and isoleucine degradation
Organism: Novosphingobium lindaniclasticum LE124
5 reactions and 4 genes.
The model file names no subsystems; reactions are grouped by the subsystem or pathway that their identifiers have in BiGG, VMH, KEGG or MetaCyc, so a group may be only a fragment of its pathway.

- H2O + 2-Methylprop-2-enoyl-CoA => (S)-3-Hydroxyisobutyryl-CoA in the cytosol. 3-hydroxyacyl-CoA dehydratase (3-hydroxyisobutyryl-CoA) (mitochondria) (EC 4.2.1.17), no gene assigned.
- H2O + Trans-2-Methylbut-2-enoyl-CoA <=> (S)-3-Hydroxy-2-methylbutyryl-CoA in the cytosol. 2 Methylprop 2 enoyl CoA  2 Methylbut 2 enoyl CoA (EC 4.2.1.17), encoded by WP_021234419.1.
- NAD+ + (S)-3-Hydroxy-2-methylbutyryl-CoA <=> H+ + NADH + 2-Methyl-3-acetoacetyl-CoA in the cytosol. 3 hydroxyacyl CoA dehydrogenase  2 Methylacetoacetyl CoA (EC 1.1.1.35), encoded by WP_021235099.1.
- CoA + 2-Methyl-3-acetoacetyl-CoA => Acetyl-CoA + Propanoyl-CoA in the cytosol. 2-Methylacetyl-CoA thiolase (EC 2.3.1.9), encoded by WP_031342730.1 or WP_031343315.1.
- (S)-3-Methyl-2-oxopentanoate + CoA + NAD+ => CO2 + NADH + 2-Methylbutanoyl-CoA in the cytosol. 2-oxoisovalerate dehydrogenase (acylating; 3-methyl-2-oxopentanoate) (EC 1.2.1.25), no gene assigned.

Genes: WP_021234419.1, WP_021235099.1, WP_031342730.1, WP_031343315.1